One subsystem of Zygosaccharomyces_rouxii (Yeast-Species-GEMs, models), a genome-scale metabolic model of Zygosaccharomyces rouxii: 33 reactions and 17 genes.

1. mitochondrial alcohol dehydrogenase, EC 1.1.1.1
   acetaldehyde + H+ + NADH -> ethanol + NAD  (mitochondrion)
   Genes: ZYRO0C12562g

2. aldehyde dehydrogenase (2-methylbutanol, NAD), EC 1.1.1.-, 1.1.1.1, 1.1.1.284
   2-methylbutanal + H+ + NADH -> 2-methylbutanol + NAD  (cytoplasm)
   Genes: ADH5 or SFA1 or ADH1

3. aldehyde dehydrogenase (2-methylbutanol, NAD), EC 1.1.1.1
   2-methylbutanal + H+ + NADH -> 2-methylbutanol + NAD  (mitochondrion)
   Genes: ZYRO0C12562g

4. aldehyde dehydrogenase (2-phenylethanol, NAD), EC 1.1.1.-, 1.1.1.1, 1.1.1.284
   H+ + NADH + phenylacetaldehyde -> 2-phenylethanol + NAD  (cytoplasm)
   Genes: ADH5 or SFA1 or ADH1

5. aldehyde dehydrogenase (2-phenylethanol, NAD), EC 1.1.1.1
   H+ + NADH + phenylacetaldehyde -> 2-phenylethanol + NAD  (mitochondrion)
   Genes: ZYRO0C12562g

6. aldehyde dehydrogenase (3-aminopropanal, NAD), EC 1.2.1.3
   3-aminopropanal + H2O + NAD -> beta-alanine + 2 H+ + NADH  (cytoplasm)
   Genes: ALD3 or ALD2

7. aldehyde dehydrogenase (isoamyl alcohol, NAD), EC 1.1.1.-, 1.1.1.1, 1.1.1.284
   3-methylbutanal + H+ + NADH -> isoamylol + NAD  (cytoplasm)
   Genes: ADH5 or SFA1 or ADH1

8. aldehyde dehydrogenase (isoamyl alcohol, NAD), EC 1.1.1.1
   3-methylbutanal + H+ + NADH -> isoamylol + NAD  (mitochondrion)
   Genes: ZYRO0C12562g

9. aldehyde dehydrogenase (isobutyl alcohol, NAD), EC 1.1.1.-, 1.1.1.1, 1.1.1.284
   H+ + isobutyraldehyde + NADH -> isobutanol + NAD  (cytoplasm)
   Genes: ADH5 or SFA1 or ADH1

10. aldehyde dehydrogenase (isobutyl alcohol, NAD), EC 1.1.1.1
   H+ + isobutyraldehyde + NADH -> isobutanol + NAD  (mitochondrion)
   Genes: ZYRO0C12562g

11. aldehyde dehydrogenase (phenylacetaldehyde, NAD), EC 1.2.1.3
   H2O + NAD + phenylacetaldehyde -> 2 H+ + NADH + phenylacetic acid  (cytoplasm)
   Genes: ALD3 or ALD2

12. aldehyde dehydrogenase (tryptophol, NAD), EC 1.1.1.-, 1.1.1.1, 1.1.1.284
   H+ + indol-3-ylacetaldehyde + NADH -> NAD + tryptophol  (cytoplasm)
   Genes: ADH5 or SFA1 or ADH1

13. aldehyde dehydrogenase (tryptophol, NAD), EC 1.1.1.1
   H+ + indol-3-ylacetaldehyde + NADH -> NAD + tryptophol  (mitochondrion)
   Genes: ZYRO0C12562g

14. formaldehyde dehydrogenase, EC 1.1.1.-, 1.1.1.1, 1.1.1.284
   formaldehyde + glutathione + NAD -> H+ + NADH + S-formylglutathione  (cytoplasm)
   Genes: SFA1

15. succinate-semialdehyde dehydrogenase (NADP), EC 1.2.1.16
   H2O + NADP(+) + succinic semialdehyde -> 2 H+ + NADPH + succinate  (cytoplasm)
   Genes: UGA2

16. 2-aminoadipate transaminase, EC 2.6.1.39, 2.6.1.57, 2.6.1.7
   2-oxoadipic acid + L-glutamate <-> 2-oxoglutarate + L-2-aminoadipate  (cytoplasm)
   Genes: ZYRO0B11088g or ARO8 or BNA3

17. aspartate transaminase, EC 2.6.1.1
   2-oxoglutarate + L-aspartate <-> L-glutamate + oxaloacetate  (cytoplasm)
   Genes: AAT2 or AAT1

18. histidinol-phosphate transaminase, EC 2.6.1.9
   3-(imidazol-4-yl)-2-oxopropyl dihydrogen phosphate + L-glutamate -> 2-oxoglutarate + L-histidinol phosphate  (cytoplasm)
   Genes: HIS5

19. L-erythro-4-hydroxyglutamate:2-oxoglutarate aminotransferase, EC 2.6.1.1
   2-oxoglutarate + erythro-4-hydroxy-L-glutamic acid -> 4-hydroxy-2-oxoglutarate + L-glutamate  (cytoplasm)
   Genes: AAT2

20. phenylalanine transaminase, EC 2.6.1.39, 2.6.1.57
   2-oxoglutarate + L-phenylalanine <-> keto-phenylpyruvate + L-glutamate  (cytoplasm)
   Genes: ARO8

21. phenylalanine transaminase, EC 2.6.1.57, 2.6.1.7
   L-phenylalanine + pyruvate <-> keto-phenylpyruvate + L-alanine  (cytoplasm)
   Genes: ARO9

22. tryptophan transaminase, EC 2.6.1.57, 2.6.1.7
   keto-phenylpyruvate + L-tryptophan -> indole-3-pyruvate + L-phenylalanine  (cytoplasm)
   Genes: ARO9

23. tyrosine transaminase, EC 2.6.1.57, 2.6.1.7
   3-(4-hydroxyphenyl)pyruvate + L-alanine <-> L-tyrosine + pyruvate  (cytoplasm)
   Genes: ARO9

24. tyrosine transaminase, EC 2.6.1.39, 2.6.1.57
   3-(4-hydroxyphenyl)pyruvate + L-glutamate <-> 2-oxoglutarate + L-tyrosine  (cytoplasm)
   Genes: ARO8

25. tryptophan transaminase, EC 2.6.1.39, 2.6.1.57
   2-oxoglutarate + L-tryptophan -> indole-3-pyruvate + L-glutamate  (cytoplasm)
   Genes: ARO8

26. alcohol dehydrogenase (ethanol to acetaldehyde), EC 1.1.1.1
   ethanol + NAD -> acetaldehyde + H+ + NADH  (cytoplasm)
   Genes: ADH2

27. alcohol dehydrogenase, (acetaldehyde to ethanol), EC 1.1.1.1
   acetaldehyde + H+ + NADH -> ethanol + NAD  (cytoplasm)
   Genes: ADH5 or ADH1

28. acetaldehyde dehydrogenase, EC 1.2.1.3
   acetaldehyde + H2O + NAD -> acetate + H+ + NADH  (cytoplasm)
   Genes: ALD2 or ALD5 or ALD4

29. aspartate transaminase, EC 2.6.1.1
   L-glutamate + oxaloacetate -> 2-oxoglutarate + L-aspartate  (mitochondrion)
   Genes: AAT1

30. L-erythro-4-hydroxyglutamate:2-oxoglutarate aminotransferase, EC 2.6.1.1
   2-oxoglutarate + erythro-4-hydroxy-L-glutamic acid -> 4-hydroxy-2-oxoglutarate + L-glutamate  (mitochondrion)
   Genes: AAT1

31. aspartate transaminase, EC 2.6.1.1
   2-oxoglutarate + L-aspartate <-> L-glutamate + oxaloacetate  (peroxisome)
   Genes: AAT2

32. tyrosine transaminase, EC 2.6.1.1
   3-(4-hydroxyphenyl)pyruvate + L-glutamate -> 2-oxoglutarate + L-tyrosine  (peroxisome)
   Genes: AAT2

33. L-erythro-4-hydroxyglutamate:2-oxoglutarate aminotransferase, EC 2.6.1.1
   2-oxoglutarate + erythro-4-hydroxy-L-glutamic acid -> 4-hydroxy-2-oxoglutarate + L-glutamate  (peroxisome)
   Genes: AAT2

Genes: ZYRO0B11088g, ARO8, BNA3, ADH2, ZYRO0C12562g, ADH5, SFA1, ADH1, ALD3, ALD2, AAT2, AAT1, HIS5, UGA2, ALD5, ALD4, ARO9

Subsystem: Tyrosine metabolism